Organism: Variimorphobacter saccharofermentans. Proteins placed by automatic annotation (unreviewed entries).

Sub-pathway: 4-methyl-5-(2-phosphoethyl)-thiazole from 5-(2-hydroxyethyl)-4-methylthiazole
Step 1 of 1: hydroxyethylthiazole kinase (EC 2.7.1.50). Genes: thiM (H0486_12090, A0A839K122)
  5-(2-hydroxyethyl)-4-methylthiazole + ATP = 4-methyl-5-(2-phosphooxyethyl)-thiazole + ADP + H(+) [RHEA:24212]

Sub-pathway: thiamine phosphate from 4-amino-2-methyl-5-diphosphomethylpyrimidine and 4-methyl-5-(2-phosphoethyl)-thiazole
Step 1 of 1: thiamine phosphate synthase (EC 2.5.1.3). Genes: thiE (H0486_12085, A0A839K344)
  4-methyl-5-(2-phosphooxyethyl)-thiazole + 4-amino-2-methyl-5-(diphosphooxymethyl)pyrimidine + H(+) = thiamine phosphate + diphosphate [RHEA:22328]
  2-(2-carboxy-4-methylthiazol-5-yl)ethyl phosphate + 4-amino-2-methyl-5-(diphosphooxymethyl)pyrimidine + 2 H(+) = thiamine phosphate + CO2 + diphosphate [RHEA:47848]
  2-[(2R,5Z)-2-carboxy-4-methylthiazol-5(2H)-ylidene]ethyl phosphate + 4-amino-2-methyl-5-(diphosphooxymethyl)pyrimidine + 2 H(+) = thiamine phosphate + CO2 + diphosphate [RHEA:47844]

Not placed at a step:
Member: tRNA uracil 4-sulfurtransferase (EC 2.8.1.4). Genes: thiI (H0486_06390, A0A839JZ57)
  [ThiI sulfur-carrier protein]-S-sulfanyl-L-cysteine + a uridine in tRNA + 2 reduced [2Fe-2S]-[ferredoxin] + ATP + H(+) = [ThiI sulfur-carrier protein]-L-cysteine + a 4-thiouridine in tRNA + 2 oxidized [2Fe-2S]-[ferredoxin] + AMP + diphosphate [RHEA:24176]
  [ThiS sulfur-carrier protein]-C-terminal Gly-Gly-AMP + S-sulfanyl-L-cysteinyl-[cysteine desulfurase] + AH2 = [ThiS sulfur-carrier protein]-C-terminal-Gly-aminoethanethioate + L-cysteinyl-[cysteine desulfurase] + A + AMP + 2 H(+) [RHEA:43340]
Member: phosphomethylpyrimidine synthase (EC 4.1.99.17). Genes: thiC (H0486_12095, A0A839K1J0)
  5-amino-1-(5-phospho-beta-D-ribosyl)imidazole + S-adenosyl-L-methionine = 4-amino-2-methyl-5-(phosphooxymethyl)pyrimidine + CO + 5'-deoxyadenosine + formate + L-methionine + 3 H(+) [RHEA:24840]

Pathway: thiamine diphosphate biosynthesis (cofactor biosynthesis) in Variimorphobacter saccharofermentans.
